L-isoleucine biosynthesis in Thiocapsa rosea

Class: Amino-acid biosynthesis. Proteins placed by automatic annotation (unreviewed entries).

Sub-pathway: 2-oxobutanoate from L-threonine
Step 1 of 1: threonine ammonia-lyase (EC 4.3.1.19). Genes: ilvA (BDD21_1127, A0A495V511)
  L-threonine = 2-oxobutanoate + NH4(+) [RHEA:22108]

Sub-pathway: L-isoleucine from 2-oxobutanoate
Step 1 of 4: acetolactate synthase (EC 2.2.1.6). Genes: BDD21_3269 (A0A495V923), BDD21_3842 (A0A495VAM1), BDD21_3843 (A0A495VD34)
  2 pyruvate + H(+) = (2S)-2-acetolactate + CO2 [RHEA:25249]
Step 2 of 4: ketol-acid reductoisomerase (NADP(+)) (EC 1.1.1.86); ketol-acid reductoisomerase [NAD(P)(+)] (EC 1.1.1.383). Genes: ilvC (BDD21_3844, A0A495VAC1)
  (2R)-2,3-dihydroxy-3-methylbutanoate + NADP(+) = (2S)-2-acetolactate + NADPH + H(+) [RHEA:22068]
  (2R,3R)-2,3-dihydroxy-3-methylpentanoate + NADP(+) = (S)-2-ethyl-2-hydroxy-3-oxobutanoate + NADPH + H(+) [RHEA:13493]
Step 3 of 4: dihydroxy-acid dehydratase (EC 4.2.1.9). Genes: ilvD (BDD21_4330, A0A495VDV8)
  (2R,3R)-2,3-dihydroxy-3-methylpentanoate = (S)-3-methyl-2-oxopentanoate + H2O [RHEA:27694]
  (2R)-2,3-dihydroxy-3-methylbutanoate = 3-methyl-2-oxobutanoate + H2O [RHEA:24809]
Step 4 of 4: branched-chain-amino-acid transaminase (EC 2.6.1.42). Genes: ilvE (BDD21_1512, A0A495V8L6)
  L-valine + 2-oxoglutarate = 3-methyl-2-oxobutanoate + L-glutamate [RHEA:24813]
  L-leucine + 2-oxoglutarate = 4-methyl-2-oxopentanoate + L-glutamate [RHEA:18321]
  L-isoleucine + 2-oxoglutarate = (S)-3-methyl-2-oxopentanoate + L-glutamate [RHEA:24801]
